Organism: Vagococcus silagei. Proteins placed by automatic annotation (unreviewed entries).

Sub-pathway: IMP from hypoxanthine
Step 1 of 1: hypoxanthine phosphoribosyltransferase (EC 2.4.2.8). Genes: hpt (ESZ54_11330, A0A4S3B1W7)
  GMP + diphosphate = guanine + 5-phospho-alpha-D-ribose 1-diphosphate [RHEA:25424]
  IMP + diphosphate = hypoxanthine + 5-phospho-alpha-D-ribose 1-diphosphate [RHEA:17973]

Pathway: IMP biosynthesis via salvage pathway (purine metabolism) in Vagococcus silagei.
